Pyrimidine salvage in Candidatus Endoriftia persephone

Genome GCF_023733635.1 (Gammaproteobacteria); 4 of 11 orthologous groups present.

- SsnA, Cytosine deaminase (COG0402; EC 3.5.4.1): L0Y14_RS06705 (WP_005963785.1, 439 aa), L0Y14_RS11845 (WP_138921913.1, 440 aa)
- PyrR, Uracil phosphoribosyltransferase (COG2065; EC 2.4.2.9): L0Y14_RS03045 (WP_005963210.1, 186 aa)
- NrdB, Ribonucleotide reductase beta subunit (COG0208; EC 1.17.4.1): L0Y14_RS13500 (WP_006475629.1, 396 aa)
- NrdA, Ribonucleotide reductase alpha subunit (COG0209; EC 1.17.4.1): L0Y14_RS07725 (WP_006474459.1, 601 aa), L0Y14_RS13495 (WP_005963139.1, 961 aa)
Not found in this genome: Cdd (COG0295), Upp (COG0035), Udk (COG0572), DeoA (COG0213), Tdk (COG1435), Udp (COG2820), URH1 (COG1957)
